D-alanine biosynthesis in Levilactobacillus hammesii DSM 16381

Class: Amino-acid biosynthesis. Proteins placed by automatic annotation (unreviewed entries).

Sub-pathway: D-alanine from L-alanine
Step 1 of 1: alanine racemase (EC 5.1.1.1). Genes: FD28_GL002228 (A0A0R1URF8)
  L-alanine = D-alanine [RHEA:20249]
